Non-homologous end-joining - Paralichthys olivaceus (Japanese flounder)
KEGG pathway pov03450
Organism: Paralichthys olivaceus (Japanese flounder) (Eukaryotes > Animals > Fishes > other Teleostei)
Genes are placed on KEGG's reference pathway by orthology. The organism may not use every step.
Class: Genetic Information Processing > Replication and repair

Genes:
  dntt (109631607): DNA nucleotidylexotransferase isoform X1 [K00977; EC 2.7.7.31]
  poll (109627542): DNA polymerase lambda [K03512; EC 2.7.7.7, 4.2.99.-]
  polm (109626383): DNA-directed DNA\/RNA polymerase mu isoform X1 [K03513; EC 2.7.7.7]
  fen1 (109629573): flap endonuclease 1 [K04799; EC 3.1.-.-]
  109639585: probable flap endonuclease 1 homolog [K04799; EC 3.1.-.-]
  prkdc (109629764): DNA-dependent protein kinase catalytic subunit [K06642; EC 2.7.11.1]
  lig4 (109645558): DNA ligase 4 [K10777; EC 6.5.1.1]
  mre11a (109630320): double-strand break repair protein MRE11A [K10865]
  rad50 (109635893): DNA repair protein RAD50 [K10866; EC 3.6.-.-]
  xrcc6 (109626597): X-ray repair cross-complementing protein 6 [K10884]
  xrcc5 (109631373): X-ray repair cross-complementing protein 5 [K10885]
  xrcc4 (109626030): DNA repair protein XRCC4-like [K10886]
  109638201: DNA repair protein XRCC4-like [K10886]
  dclre1c (109647838): protein artemis [K10887; EC 3.1.-.-]
  nhej1 (109646329): non-homologous end-joining factor 1 [K10980]
